Gut microbiome atlas model msp_0524: Porphyrin and chlorophyll metabolism
Organism: Mordavella sp. Marseille-P3756 (metagenomic species pangenome msp_0524)
41 reactions.
The model file names no subsystems; reactions are grouped by the subsystem or pathway that their identifiers have in BiGG, VMH, KEGG or MetaCyc, so a group may be only a fragment of its pathway.

- 2 5-Aminolevulinate => 2 H2O + H+ + Porphobilinogen in the cytosol. 5-Aminolevulinate hydro-lyase(adding 5-aminolevulinate and (EC 4.2.1.24), no gene assigned.
- H2O + 4 Porphobilinogen => 4 NH3 + Hydroxymethylbilane in the cytosol. Porphobilinogen ammonia-lyase (polymerizing) (EC 2.5.1.61, 4.3.1.8), no gene assigned.
- Hydroxymethylbilane <=> H2O + UroporphyrinogenIII in the cytosol. Hydroxymethylbilane hydro-lyase(cyclizing) (EC 4.2.1.75), no gene assigned.
- 2 S-Adenosyl-L-methionine + UroporphyrinogenIII <=> 2 S-Adenosyl-homocysteine + 2 H+ + Precorrin 2 in the cytosol. S-Adenosyl-L-methionine:uroporphyrin-III C-methyltransferase (EC 2.1.1.107), no gene assigned.
- S-Adenosyl-L-methionine + H+ + Precorrin 2 <=> S-Adenosyl-homocysteine + Precorrin 3A in the cytosol. S-Adenosyl-L-methionine:precorrin-4 C20-methyltransferase (EC 2.1.1.130), no gene assigned.
- 2 S-Adenosyl-L-methionine + Precorrin 6B <=> CO2 + 2 S-Adenosyl-homocysteine + 2 H+ + Precorrin 8 in the cytosol. S-Adenosyl-L-methionine:1-precorrin-6Y C5,15-methyltransferase (EC 2.1.1.132), no gene assigned.
- S-Adenosyl-L-methionine + Precorrin 3B <=> S-Adenosyl-homocysteine + 2 H+ + Precorrin 4 in the cytosol. S-Adenosyl-L-methionine:precorrin-3B C17-methyltransferase (EC 2.1.1.131), no gene assigned.
- S-Adenosyl-L-methionine + Precorrin 4 <=> S-Adenosyl-homocysteine + H+ + Precorrin 5 in the cytosol. S-adenosyl-L-methionine:precorrin-4 C11 methyltransferase (EC 2.1.1.133), no gene assigned.
- S-Adenosyl-L-methionine + Cobalt-precorrin 3 <=> S-Adenosyl-homocysteine + H+ + Cobalt-precorrin 4 in the cytosol. precorrin-3B C17-methyltransferase (EC 2.1.1.131), no gene assigned.
- S-Adenosyl-L-methionine + Cobalt-precorrin 4 <=> S-Adenosyl-homocysteine + Cobalt-precorrin 5 in the cytosol. cobalt-precorrin-4 methyltransferase (EC 2.1.1.133), no gene assigned.
- S-Adenosyl-homocysteine + H+ + Cobalt-precorrin 6 => S-Adenosyl-L-methionine + Cobalt-precorrin 5B in the cytosol. rxn07587 (EC 2.1.1.195), no gene assigned.
- 2 S-Adenosyl-L-methionine + CoproporphyrinogenIII <=> 2 CO2 + 2 L-Methionine + ProtoporphyrinogenIX + 2 5'-Deoxyadenosine in the cytosol. coproporphyrinogen-III:S-adenosyl-L-methionine (EC 1.3.99.22), no gene assigned.
- S-Adenosyl-L-methionine + Cobalt-precorrin 2 <=> S-Adenosyl-homocysteine + Cobalt-factor III in the cytosol. S-adenosyl-L-methionine:cobalt-factor-II C20-methyltransferase (EC 2.1.1.151), no gene assigned.
- H+ + Acetaldehyde + Cobalt-precorrin 5B => H2O + Cobalt-precorrin 5 in the cytosol. rxn07586 (EC 3.7.1.12), no gene assigned.
- H+ + Precorrin 8 <=> Hydrogenobyrinate in the cytosol. Precorrin 8X 11,12-methylmutase (EC 5.4.1.2), no gene assigned.
- 2 H2O + 2 ATP + 2 L-Glutamine + Hydrogenobyrinate <=> 2 ADP + 2 Phosphate + 2 L-Glutamate + 2 H+ + Hydrogenobyrinate diamide in the cytosol. rxn06887 (EC 6.3.5.9), no gene assigned.
- 4 H2O + 4 ATP + 4 L-Glutamine + Adenosyl cobyrinate diamide <=> 4 ADP + 4 Phosphate + 4 L-Glutamate + 4 H+ + Adenosylcobyric acid in the cytosol. adenosylcobyric acid synthase (glutamine-hydrolysing) (EC 6.3.5.10), no gene assigned.
- ATP + L-Glutamate + H+ + tRNA-Glu => PPi + AMP + L-Glutamyl-tRNA-Glu in the cytosol. L-Glutamate:tRNA(Glu) ligase (AMP-forming) (EC 6.1.1.17, 6.1.1.24), no gene assigned.
- 2 H2O + 2 ATP + 2 L-Glutamine + Cobyrinate <=> 2 ADP + 2 Phosphate + 2 L-Glutamate + 2 H+ + Cob(II)yrinate diamide in the cytosol. rxn06979 (EC 6.3.1.-), no gene assigned.
- ATP + (R)-1-Aminopropan-2-yl phosphate + Adenosylcobyric acid <=> ADP + Phosphate + 2 H+ + Adenosyl cobinamide phosphate in the cytosol. adenosylcobyric acid:(R)-1-aminopropan-2-yl phosphate ligase (EC 6.3.1.10), no gene assigned.
- ADP + H+ + Adenosyl cobinamide phosphate => ATP + Adenosyl cobinamide in the cytosol. Adenosyl cobinamide kinase (EC 2.7.1.156), no gene assigned.
- Triphosphate + Adenosyl cobinamide => ATP + Cobinamide in the cytosol. ATP:cobinamide Cobeta-adenosyltransferase (EC 2.5.1.17), no gene assigned.
- ADP + Phosphate + H+ + Adenosyl cobinamide => ATP + 1-Aminopropan-2-ol + Adenosylcobyric acid in the cytosol. adenosylcobyric acid:(R)-1-aminopropan-2-ol ligase (ADP-forming) (EC 6.3.1.10), no gene assigned.
- GTP + H+ + Adenosyl cobinamide phosphate <=> PPi + Adenosylcobinamide-GDP in the cytosol. Adenosyl cobinamide phosphate guanyltransferase (EC 2.7.7.62), no gene assigned.
- alpha-Ribazole + Adenosylcobinamide-GDP <=> GMP + Calomide in the cytosol. Adenosylcobalamin 5'-phosphate synthase (EC 2.7.8.26), no gene assigned.
- ATP + Cbl <=> Calomide + Triphosphate in the cytosol. cob(I)alamin adenosyltransferase (EC 2.5.1.17), no gene assigned.
- Triphosphate + Adenosyl cobyrinate diamide => ATP + Cob(I)yrinate diamide in the cytosol. ATP:cob(I)yrinic acid-a,c-diamide Cobeta-adenosyltransferase (EC 2.5.1.17), no gene assigned.
- GDP + H+ + Adenosyl cobinamide phosphate => GTP + Adenosyl cobinamide in the cytosol. rxn04413 (EC 2.7.1.156), no gene assigned.
- 4 H+ + UroporphyrinogenIII <=> 4 CO2 + CoproporphyrinogenIII in the cytosol. Uroporphyrinogen-III carboxy-lyase (EC 4.1.1.37), no gene assigned.
- NADH + H+ + Biliverdin => NAD + Bilirubin in the cytosol. Bilirubin:NAD+ oxidoreductase (EC 1.3.1.24), no gene assigned.
- NADPH + H+ + Biliverdin => NADP + Bilirubin in the cytosol. Bilirubin:NADP+ oxidoreductase (EC 1.3.1.24), no gene assigned.
- 2 H+ + Siroheme => Sirohydrochlorin + Fe2+ in the cytosol. S-Adenosyl-L-methionine:uroporphyrin-III C-methyltransferase (EC 4.99.1.4), no gene assigned.
- NADH + H+ + Sirohydrochlorin => NAD + Precorrin 2 in the cytosol. S-Adenosyl-L-methionine:uroporphyrin-III C-methyltransferase (EC 1.3.1.76, 2.1.1.107), no gene assigned.
- Nicotinate ribonucleotide + Dimethylbenzimidazole <=> H+ + Niacin + alpha-Ribazole 5'-phosphate in the cytosol. Nicotinate-nucleotide:dimethylbenzimidazole (EC 2.4.2.21), no gene assigned.
- H2O + alpha-Ribazole 5'-phosphate => Phosphate + H+ + alpha-Ribazole in the cytosol. alpha-ribazole 5-phosphate phosphatase (EC 3.1.3.73), no gene assigned.
- 4 H+ + UroporphyrinogenI <=> 4 CO2 + CoproporphyrinogenI in the cytosol. Uroporphyrinogen I carboxy-lyase (EC 4.1.1.37), no gene assigned.
- NADP + Precorrin 6B <=> NADPH + H+ + Precorrin 6A in the cytosol. precorrin-6Y:NADP+ oxidoreductase (EC 1.3.1.54), no gene assigned.
- Cobalt-precorrin 2 => 2 H+ + Co2+ + Sirohydrochlorin in the cytosol. sirohydrochlorin cobalt-lyase (EC 4.99.1.3), no gene assigned.
- NADPH + H+ + Cobalt-precorrin 6 <=> NADP + Cobalt-precorrin 6B in the cytosol. precorrin-6A reductase (EC 1.3.1.54), no gene assigned.
- Cobalt-precorrin 8 <=> Cobyrinate in the cytosol. precorrin-8X methylmutase (EC 5.4.1.2), no gene assigned.
- H+ + L-Threonine phosphate => CO2 + (R)-1-Aminopropan-2-yl phosphate in the cytosol. L-threonine-O-3-phosphate carboxy-lyase (EC 4.1.1.81), no gene assigned.